Organism: Aquilegia oxysepala
Source: MapMan bin assignment (PLAZA 5.0)

Genes assigned to this bin (4):
Aqoxy2G01457, Aqoxy7G01568, Aqoxy2G03300, Aqoxy1G00954

MapMan bin: Redox homeostasis > thiol-based redox regulation > peroxiredoxin activities > type-2 peroxiredoxin (PrxII)
Identifier: 10.4.2.4
Parent bin: Redox homeostasis > thiol-based redox regulation > peroxiredoxin activities
